2126739.4 (emmamglass/ProbioticsAndWomensHealth): Porphyrin and chlorophyll metabolism
Organism: Faecalibacillus faecis
6 reactions and 15 genes.
The model file names no subsystems; reactions are grouped by the subsystem or pathway that their identifiers have in BiGG, VMH, KEGG or MetaCyc, so a group may be only a fragment of its pathway.
Identifiers like pth:PTH_0951 are KEGG genes, often of other species, which seem to stand in for this genome's matching genes.

- Cobalt-precorrin 5B + S-Adenosyl-L-methionine ⇌ Cobalt-precorrin 6 + S-Adenosyl-homocysteine + H+ in the cytosol. S-Adenosyl-L-Methionine:Cobalt-Precorrin-5B (C1)-Methyltransferase (EC 2.1.1.195), encoded by pth:PTH_0951 or fpr:FP2_02770 or fpa:FPR_29210 or shi:Shel_21220.
- Precorrin 5 + H2O + S-Adenosyl-L-methionine ⇌ Precorrin 6A + S-Adenosyl-homocysteine + Acetate + 2 H+ in the cytosol. Precorrin 5 <=> Precorrin 6X (EC 2.1.1.152), encoded by mbry:B1812_16085.
- CoproporphyrinogenIII + 2 S-Adenosyl-L-methionine ⇌ ProtoporphyrinogenIX + 2 5'-Deoxyadenosine + 2 CO2 + 2 L-Methionine in the cytosol. Coproporphyrinogen-Iii:S-Adenosyl-L-Methionine Oxidoreductase(Decarboxylating) (EC 1.3.98.3, 1.3.99.22), encoded by spoa:EQM13_11470 or ral:Rumal_1670 or erm:EYR00_09395.
- Dimethylbenzimidazole + Nicotinate ribonucleotide ⇌ H+ + Niacin + alpha-Ribazole 5'-phosphate in the cytosol. CobT (EC 2.4.2.21), encoded by ggh:GHH_c18370.
- alpha-Ribazole 5'-phosphate + H2O → alpha-Ribazole + Phosphate in the cytosol. alpha-ribazole 5-phosphate phosphatase (EC 3.1.3.73), encoded by cazo:G3A45_05480 or thep:DYI95_010310 or bpb:bpr_I1985 or cad:Curi_c05740.
- Co2+ + Sirohydrochlorin ⇌ Cobalt-precorrin 2 + 2 H+ in the cytosol. Anaerobic Cobalt Chelatase (EC 4.99.1.3), encoded by kal:KALB_1452 or lgo:JCM16774_2166.